Organism: Peptoniphilus faecalis. Proteins placed by automatic annotation (unreviewed entries).

Member: molybdopterin molybdotransferase (EC 2.10.1.1). Genes: BIV18_03095 (A0A1U7LYT6)
  adenylyl-molybdopterin + molybdate = Mo-molybdopterin + AMP + H(+) [RHEA:35047]
Member: GTP 3',8-cyclase (EC 4.1.99.22). Genes: moaA (BIV18_03085, A0A1U7LYV0)
  GTP + AH2 + S-adenosyl-L-methionine = (8S)-3',8-cyclo-7,8-dihydroguanosine 5'-triphosphate + 5'-deoxyadenosine + L-methionine + A + H(+) [RHEA:49576]
Member: cyclic pyranopterin monophosphate synthase (EC 4.6.1.17). Genes: moaC (BIV18_03090, A0A1U7LYU4)
  (8S)-3',8-cyclo-7,8-dihydroguanosine 5'-triphosphate = cyclic pyranopterin phosphate + diphosphate [RHEA:49580]
Other members. Genes: BIV18_03080 (A0A1U7LZ08)

Pathway: molybdopterin biosynthesis (cofactor biosynthesis) in Peptoniphilus faecalis.
